Flexistipes sinusarabici DSM 4947
=================================

Carbohydrate-active enzymes of this genome, by CAZy family (locus or protein name [GenBank protein]).
Taxonomy ID: 717231
Lineage: cellular organisms; Bacteria; Pseudomonadati; Deferribacterota; Deferribacteres; Deferribacterales; Flexistipitaceae; Flexistipes; Flexistipes sinusarabici
Glycoside Hydrolases (GH) in 7 proteins; GlycosylTransferases (GT) in 33 proteins; Carbohydrate Esterases (CE) in 1 proteins; Carbohydrate-Binding Modules (CBM) in 4 proteins

GH3 (1): Flexsi_0221 [AEI13913.1]
GH13 (1): Flexsi_1643 [AEI15292.1]
GH23 (3): Flexsi_1309 [AEI14960.1]; Flexsi_1387 [AEI15037.1]; Flexsi_2297 [AEI15911.1]
GH23+CBM50+CBM50+CBM50 (1): Flexsi_0448 [AEI14135.1]
GH103 (1): Flexsi_1708 [AEI15352.1]
GT2 (8): Flexsi_0253 [AEI13945.1]; Flexsi_0367 [AEI14055.1]; Flexsi_2052 [AEI15679.1]; Flexsi_2102 [AEI15727.1]; Flexsi_0267 [AEI13957.1]; Flexsi_0356 [AEI14044.1]; Flexsi_0369 [AEI14057.1]; Flexsi_0370 [AEI14058.1]
GT4 (11): Flexsi_0055 [AEI13752.1]; Flexsi_0251 [AEI13943.1]; Flexsi_0257 [AEI13948.1]; Flexsi_0259 [AEI13950.1]; Flexsi_0260 [AEI13951.1]; Flexsi_0261 [AEI13952.1]; Flexsi_0352 [AEI14040.1]; Flexsi_0707 [AEI14382.1]; Flexsi_1759 [AEI15399.1]; Flexsi_0706 [AEI14381.1]; Flexsi_1673 [AEI15320.1]
GT9 (3): Flexsi_0264 [AEI13954.1]; Flexsi_2209 [AEI15831.1]; Flexsi_2210 [AEI15832.1]
GT19 (1): Flexsi_0516 [AEI14203.1]
GT26 (1): Flexsi_0350 [AEI14038.1]
GT28 (1): Flexsi_1679 [AEI15326.1]
GT30 (1): Flexsi_2064 [AEI15691.1]
GT51 (1): Flexsi_1134 [AEI14790.1]
GT81 (1): Flexsi_0663 [AEI14339.1]
GT83 (1): Flexsi_0269 [AEI13959.1]
GT119 (2): Flexsi_1680 [AEI15327.1]; Flexsi_0894 [AEI14556.1]
GT121 (1): Flexsi_0258 [AEI13949.1]
GTnc (1): Flexsi_0375 [AEI14063.1]
CE11 (1): Flexsi_2147 [AEI15769.1]
CBM48 (1): Flexsi_0042 [AEI13740.1]
CBM50 (2): Flexsi_1463 [AEI15113.1]; Flexsi_2155 [AEI15777.1]